Membrane Lipid Metabolism in Ignatzschineria larvae DSM 13226
Subsystem of EMBL GEMs Ignatzschineria larvae DSM 13226, a genome-scale metabolic model of Ignatzschineria larvae DSM 13226. It holds 13 reactions and 13 genes.
The model file names no subsystems; reactions are grouped by the subsystem or pathway that their identifiers have in BiGG, VMH, KEGG or MetaCyc, so a group may be only a fragment of its pathway.

1. Acetyl-CoA carboxylase (ACCOAC), EC 6.4.1.2
   Acetyl-CoA + ATP + Bicarbonate -> ADP + H+ + Malonyl-CoA + Phosphate  (cytosol)
   Genes: WP_026878323.1 and WP_026878549.1 and WP_026878596.1 and WP_026878597.1

2. Malonyl-CoA-ACP transacylase (MCOATA), EC 2.3.1.86
   Acyl carrier protein + Malonyl-CoA <-> CoA + Malonyl-[acyl-carrier protein]  (cytosol)
   Genes: WP_026878146.1 or WP_084331421.1 or (WP_026878146.1 and WP_026878288.1)

3. Fatty acid biosynthesis (n-C12:0) (C120SN)
   Acetoacetyl-ACP + 14 H+ + 4 Malonyl-[acyl-carrier protein] + 10 NADPH -> 4 Acyl carrier protein + 4 CO2 + Dodecanoyl-ACP (n-C12:0ACP) + 5 H2O + 10 NADP+  (cytosol)
   Genes: WP_026878141.1 and WP_026878287.1 and WP_026878289.1 and WP_026879675.1

4. Acetyl-CoA ACP transacylase (ACOATA), EC 2.3.1.86
   Acyl carrier protein + Acetyl-CoA <-> Acetyl-ACP + CoA  (cytosol)
   Genes: WP_026878147.1 or (WP_026878147.1 and WP_026878288.1)

5. Beta-ketoacyl-ACP synthase (KAS14), EC 2.3.1.86
   Acetyl-ACP + H+ + Malonyl-[acyl-carrier protein] -> Acyl carrier protein + Acetoacetyl-ACP + CO2  (cytosol)
   Genes: WP_026878289.1

6. Fatty acid biosynthesis (n-C14:0) (C140SN)
   Acetoacetyl-ACP + 17 H+ + 5 Malonyl-[acyl-carrier protein] + 12 NADPH -> 5 Acyl carrier protein + 5 CO2 + 6 H2O + Myristoyl-ACP (n-C14:0ACP) + 12 NADP+  (cytosol)
   Genes: WP_026878141.1 and WP_026878287.1 and WP_026878289.1 and WP_026879675.1

7. Fatty acid biosynthesis (n-C16:0) (C160SN)
   Acetoacetyl-ACP + 20 H+ + 6 Malonyl-[acyl-carrier protein] + 14 NADPH -> 6 Acyl carrier protein + 6 CO2 + 7 H2O + 14 NADP+ + Palmitoyl-ACP (n-C16:0ACP)  (cytosol)
   Genes: WP_026878141.1 and WP_026878287.1 and WP_026878289.1 and WP_026879675.1

8. 3-hydroxy-myristoyl-ACP synthesis (KAS16)
   Dodecanoyl-ACP (n-C12:0ACP) + 2 H+ + Malonyl-[acyl-carrier protein] + NADPH -> (R)-3-Hydroxytetradecanoyl-[acyl-carrier protein] + Acyl carrier protein + CO2 + NADP+  (cytosol)
   Genes: WP_026878287.1 and WP_026878289.1

9. Beta-ketoacyl-ACP synthase (2) (KAS15), EC 2.3.1.180
   Acetyl-CoA + H+ + Malonyl-[acyl-carrier protein] -> Acetoacetyl-ACP + CO2 + CoA  (cytosol)
   Genes: WP_026878147.1

10. Acyl-CoA dehydrogenase (butanoyl-CoA) (ACOAD1f), EC 1.3.99.3
   Butanoyl-CoA + FAD <-> Crotonoyl-CoA + FADH2  (cytosol)

11. Acyl-CoA dehydrogenase (hexanoyl-CoA) (ACOAD2f), EC 1.3.99.3
   FAD + Hexanoyl-CoA (n-C6:0CoA) <-> FADH2 + Trans-Hex-2-enoyl-CoA  (cytosol)

12. CDP-Diacylglycerol pyrophostatase (Ecoli) (CDAPPA_EC)
   H2O + 0.02 CDPdiacylglycerol (E coli) -> CMP + 2 H+ + 0.02 Phosphatidate (E.coli)  (cytosol)

13. CDP-Diacylglycerol synthetase (Ecoli) (DASYN_EC)
   CTP + H+ + 0.02 Phosphatidate (E.coli) <-> Diphosphate + 0.02 CDPdiacylglycerol (E coli)  (cytosol)
   Genes: WP_051396352.1